Organism: Mimulus guttatus
Source: PlantRegMap
Method: promoter scan with the factor's binding motif, no further support

Genes with the motif in their promoter (481):
Migut.M00008, Migut.B00963, Migut.D01055, Migut.E01121, Migut.F00742, Migut.K00819, Migut.K01106, Migut.K01058, Migut.N01970, Migut.C00673, Migut.H00159, Migut.M01885, Migut.H01750, Migut.H01230, Migut.H00267, Migut.M01087, Migut.D01564, Migut.B00922, Migut.E00190, Migut.C00454, Migut.K00606, Migut.J01023, Migut.H00266, Migut.N02139, Migut.G00754,
Migut.H00055, Migut.E01539, Migut.M00040, Migut.E01103, Migut.F00990, Migut.H02150, Migut.C00963, Migut.N00493, Migut.L01366, Migut.F00646, Migut.M01583, Migut.E00144, Migut.N03039, Migut.M01844, Migut.B01893, Migut.J01192, Migut.B01272, Migut.E00053, Migut.J00140, Migut.F01212, Migut.F00866, Migut.N01091, Migut.H01107, Migut.M01093, Migut.J01418,
Migut.N02754, Migut.A00513, Migut.J01503, Migut.D01955, Migut.E00177, Migut.F00278, Migut.E01429, Migut.H00353, Migut.A00594, Migut.C00131, Migut.N00718, Migut.H01982, Migut.E01601, Migut.G00572, Migut.B00804, Migut.B01816, Migut.D00080, Migut.N03028, Migut.O00390, Migut.N00849, Migut.L01407, Migut.K00981, Migut.J01193, Migut.D00983, Migut.B00951,
Migut.N03036, Migut.D01021, Migut.E00832, Migut.D02480, Migut.N02225, Migut.J01526, Migut.D02468, Migut.E01541, Migut.H01129, Migut.M01086, Migut.O00508, Migut.J01732, Migut.F01145, Migut.E01684, Migut.M00315, Migut.J01118, Migut.C01054, Migut.C01076, Migut.C00568, Migut.J00425, Migut.L00703, Migut.D00477, Migut.H00182, Migut.N00279, Migut.E00403,
Migut.N02679, Migut.M01111, Migut.M00450, Migut.E01717, Migut.C01260, Migut.I00300, Migut.K01424, Migut.F01802, Migut.J01293, Migut.L01394, Migut.B01681, Migut.L01782, Migut.G01189, Migut.K00181, Migut.N00889, Migut.B01439, Migut.E01355, Migut.L01002, Migut.F01037, Migut.E00157, Migut.N00140, Migut.F00509, Migut.N00122, Migut.C01298, Migut.O00077,
Migut.G00279, Migut.F00623, Migut.J01663, Migut.E01670, Migut.F00394, Migut.C00286, Migut.N01912, Migut.F00600, Migut.D01080, Migut.L00482, Migut.A00107, Migut.H01092, Migut.J00902, Migut.K00572, Migut.L01252, Migut.H01779, Migut.A00325, Migut.A01198, Migut.K00732, Migut.F01846, Migut.K00733, Migut.E01162, Migut.F00211, Migut.F01120, Migut.A00882,
Migut.K01273, Migut.M00271, Migut.K00093, Migut.L00948, Migut.D00373, Migut.M02036, Migut.L01720, Migut.O00190, Migut.D00758, Migut.E01080, Migut.N03031, Migut.B00213, Migut.G00148, Migut.B00501, Migut.L00082, Migut.D00209, Migut.N02492, Migut.C00427, Migut.K01243, Migut.A00480, Migut.H02402, Migut.A00627, Migut.H00751, Migut.L00276, Migut.H02547,
Migut.L00248, Migut.D00555, Migut.L01464, Migut.I00566, Migut.L01069, Migut.G01008, Migut.M02003, Migut.D00476, Migut.E01598, Migut.L00662, Migut.H00787, Migut.J01824, Migut.M01109, Migut.E00909, Migut.A00042, Migut.D00705, Migut.H00711, Migut.F01839, Migut.L00746, Migut.N02662, Migut.H00343, Migut.D01778, Migut.F01744, Migut.N01424, Migut.L01101,
Migut.D01105, Migut.H00544, Migut.C00657, Migut.J00494, Migut.N02757, Migut.E00795, Migut.N02230, Migut.I00975, Migut.L01268, Migut.I00595, Migut.G00780, Migut.A00002, Migut.K00750, Migut.M00987, Migut.K00180, Migut.I00914, Migut.C00297, Migut.M01820, Migut.D01152, Migut.H02087, Migut.H02019, Migut.F01007, Migut.D01868, Migut.N01889, Migut.I01134,
Migut.M01777, Migut.N01474, Migut.H00706, Migut.D00340, Migut.A00961, Migut.H01638, Migut.N01653, Migut.F00428, Migut.N01971, Migut.E01150, Migut.G00166, Migut.F00485, Migut.L01857, Migut.K01305, Migut.N01086, Migut.D02465, Migut.D01528, Migut.B00194, Migut.M00037, Migut.M00331, Migut.D01205, Migut.G00744, Migut.C00882, Migut.F01474, Migut.E00538,
Migut.N00079, Migut.I00843, Migut.E00915, Migut.I00231, Migut.O00237, Migut.N00939, Migut.B00379, Migut.B01026, Migut.D02026, Migut.H01087, Migut.N01305, Migut.D00939, Migut.M00842, Migut.I00488, Migut.F00817, Migut.H00370, Migut.C01201, Migut.H01952, Migut.K01229, Migut.K00029, Migut.N00236, Migut.K00121, Migut.D02214, Migut.L01428, Migut.K00331,
Migut.N02148, Migut.D02595, Migut.C00877, Migut.E00034, Migut.L00242, Migut.C00342, Migut.G00396, Migut.F00587, Migut.N02226, Migut.N00434, Migut.D01533, Migut.N00898, Migut.D01997, Migut.D01514, Migut.K00364, Migut.E00259, Migut.D02029, Migut.F00988, Migut.M00747, Migut.N01957, Migut.M01225, Migut.G01311, Migut.D02520, Migut.I01095, Migut.A00459,
Migut.N01890, Migut.B01628, Migut.F00561, Migut.J01025, Migut.D00562, Migut.H01858, Migut.F01991, Migut.O00758, Migut.C00264, Migut.B01785, Migut.B01804, Migut.J00867, Migut.L01785, Migut.D00907, Migut.B01680, Migut.E00757, Migut.I00838, Migut.B00608, Migut.L01920, Migut.K00792, Migut.I00896, Migut.N00425, Migut.H00342, Migut.M00948, Migut.I01036,
Migut.O00640, Migut.B00936, Migut.E00413, Migut.D00821, Migut.G00777, Migut.F01098, Migut.E00488, Migut.L01466, Migut.D00757, Migut.H01206, Migut.H01859, Migut.H00115, Migut.O00425, Migut.G00360, Migut.J00647, Migut.H00654, Migut.G00629, Migut.J01294, Migut.H01303, Migut.H00710, Migut.D01108, Migut.E00176, Migut.J01731, Migut.N02142, Migut.D02534,
Migut.L01942, Migut.M00140, Migut.N03250, Migut.F02077, Migut.N00141, Migut.M00007, Migut.L00141, Migut.L01128, Migut.B00969, Migut.H01272, Migut.A00181, Migut.H00163, Migut.F00812, Migut.G00746, Migut.K00891, Migut.H02027, Migut.M00460, Migut.H02320, Migut.D00794, Migut.G00383, Migut.N02049, Migut.N02430, Migut.B01882, Migut.N00484, Migut.N02805,
Migut.B01631, Migut.A01159, Migut.H01956, Migut.D00046, Migut.G00438, Migut.O00289, Migut.J00029, Migut.E01363, Migut.A00406, Migut.F00724, Migut.G00113, Migut.J00223, Migut.A00310, Migut.M00332, Migut.D02094, Migut.B00157, Migut.G00784, Migut.D00178, Migut.O00328, Migut.D01861, Migut.M00628, Migut.H01286, Migut.L01781, Migut.H01558, Migut.H01316,
Migut.I00264, Migut.B01143, Migut.I00996, Migut.L00593, Migut.G00014, Migut.C01299, Migut.L00203, Migut.L01931, Migut.L01836, Migut.O00599, Migut.H01711, Migut.E00826, Migut.J00084, Migut.N02166, Migut.I00137, Migut.K00419, Migut.I00777, Migut.L01175, Migut.E01160, Migut.O00331, Migut.E00919, Migut.N03332, Migut.D01655, Migut.L00843, Migut.D02028,
Migut.O00340, Migut.H01995, Migut.A00368, Migut.H00697, Migut.A00344, Migut.F02119, Migut.N02707, Migut.M00973, Migut.M00725, Migut.E00936, Migut.A01130, Migut.N02334, Migut.E00715, Migut.O00580, Migut.H00155, Migut.N01332, Migut.K00771, Migut.F01245, Migut.N02146, Migut.N02632, Migut.N02917, Migut.B00077, Migut.E01104, Migut.I00266, Migut.J01263,
Migut.M00372, Migut.N01541, Migut.O00802, Migut.J00808, Migut.E01542, Migut.D00164, Migut.E00834, Migut.I00895, Migut.B01355, Migut.M01138, Migut.D02210, Migut.I01183, Migut.M01234, Migut.J00258, Migut.E01608, Migut.F01605, Migut.C01007, Migut.N03228, Migut.D00606, Migut.F01477, Migut.M02034, Migut.B00915, Migut.N02424, Migut.D00120, Migut.G00491,
Migut.B00673, Migut.I00259, Migut.A00684, Migut.A00374, Migut.J01398, Migut.H01668

Regulon: Migut.J00695 targets
